Glycerophospholipid metabolism in Alistipes onderdonkii ERR2230089
Subsystem of AGORA2 Alistipes onderdonkii ERR2230089, a genome-scale metabolic model of Alistipes onderdonkii ERR2230089, version 2.01. It holds 101 reactions and 21 genes.

1. 14-methyl-hexa-decanoyl-ACP[acyl-carrier-protein] transferase, EC 2.3.1.180
   14-methyl-hexa-decanoyl-ACP + Coenzyme A <=> acyl carrier protein + fa12coa,Anteiso-C17:0 CoA Anteisoheptadecanoyl-CoA  (cytosol)
   Genes: ERR2230089.contigs.RAST.CDS.3069

2. 2-methylbutanoyl-CoA[acyl-carrier-protein] transferase, EC 2.3.1.180
   2-methylbutanoyl-CoA(4-) + acyl carrier protein <=> 2-methylbutanoyl-ACP,2-methylbutyryl-ACP + Coenzyme A  (cytosol)
   Genes: ERR2230089.contigs.RAST.CDS.3069

3. 12-methyl-tetra-decanoyl-ACP[acyl-carrier-protein] transferase, EC 2.3.1.180
   12-methyl-tetra-decanoyl-ACP + Coenzyme A <=> acyl carrier protein + fa4coa,Anteiso-C15:0 CoA Anteisopentadecanoyl-CoA  (cytosol)
   Genes: ERR2230089.contigs.RAST.CDS.3069

4. 2-methylpropionyl-CoA[acyl-carrier-protein] transferase, EC 2.3.1.180
   acyl carrier protein + isobutyryl-CoA(4-) <=> 2-methylpropionyl-ACP,isobutyryl-ACP + Coenzyme A  (cytosol)
   Genes: ERR2230089.contigs.RAST.CDS.3069

5. 14-methyl-pentadecanoyl-ACP[acyl-carrier-protein] transferase, EC 2.3.1.180
   14-methyl-pentadecanoyl-ACP + Coenzyme A <=> acyl carrier protein + fa6coa,Iso-C16:0 CoA Isohexadecanoyl-CoA  (cytosol)
   Genes: ERR2230089.contigs.RAST.CDS.3069

6. 15-methyl-hexa-decanoyl-ACP[acyl-carrier-protein] transferase, EC 2.3.1.180
   15-methyl-hexa-decanoyl-ACP + Coenzyme A <=> acyl carrier protein + fa11coa, Iso-C17:0 CoA Isoheptadecanoyl-CoA  (cytosol)
   Genes: ERR2230089.contigs.RAST.CDS.3069

7. 13-methyl-tetra-decanoyl-ACP[acyl-carrier-protein] transferase, EC 2.3.1.180
   13-methyl-tetra-decanoyl-ACP + Coenzyme A <=> acyl carrier protein + fa3coa,Iso-C15:0 CoA Isopentadecanoyl-CoA  (cytosol)
   Genes: ERR2230089.contigs.RAST.CDS.3069

8. 12-methyl-tridecanoyl-ACP[acyl-carrier-protein] transferase, EC 2.3.1.180
   12-methyl-tridecanoyl-ACP + Coenzyme A <=> acyl carrier protein + fa1coa,Iso-C14:0 CoA Isotetradecanoyl-CoA  (cytosol)
   Genes: ERR2230089.contigs.RAST.CDS.3069

9. 3-methylbutanoyl-CoA[acyl-carrier-protein] transferase, EC 2.3.1.180
   acyl carrier protein + Isovaleryl-CoA <=> 3-methylbutanoyl-ACP,isovaleryl-ACP + Coenzyme A  (cytosol)
   Genes: ERR2230089.contigs.RAST.CDS.3069

10. hexadecanoyl-ACP[acyl-carrier-protein] transferase, EC 2.3.1.180
   Coenzyme A + Palmitoyl-ACP (n-C16:0ACP) <=> acyl carrier protein + Palmitoyl-CoA (n-C16:0CoA)  (cytosol)
   Genes: ERR2230089.contigs.RAST.CDS.3069

11. stearyl-ACP[acyl-carrier-protein] transferase, EC 2.3.1.180
   Coenzyme A + Octadecanoyl-ACP (n-C18:0ACP) <=> acyl carrier protein + Stearoyl-CoA (n-C18:0CoA)  (cytosol)
   Genes: ERR2230089.contigs.RAST.CDS.3069

12. tetradecanoyl-ACP[acyl-carrier-protein] transferase, EC 2.3.1.180
   Coenzyme A + Myristoyl-ACP (n-C14:0ACP) <=> acyl carrier protein + Tetradecanoyl-CoA (n-C14:0CoA)  (cytosol)
   Genes: ERR2230089.contigs.RAST.CDS.3069

13. myristoyl-1-acylglycerol-3-phosphate O-acyltransferase, EC 2.3.1.51
   1-tetradecanoyl-sn-glycerol 3-phosphate + Tetradecanoyl-CoA (n-C14:0CoA) => Coenzyme A + 1,2-ditetradecanoyl-sn-glycerol 3-phosphate  (cytosol)
   Genes: ERR2230089.contigs.RAST.CDS.606

14. CDP-diacylglycerol synthetase (n-C14:0), EC 2.7.7.41
   CTP + proton + 1,2-ditetradecanoyl-sn-glycerol 3-phosphate => CDP-1,2-ditetradecanoylglycerol + Diphosphate  (cytosol)
   Genes: ERR2230089.contigs.RAST.CDS.2986

15. Phosphatidylserine syntase (n-C14:0), EC 2.7.8.8
   CDP-1,2-ditetradecanoylglycerol + L-serine => CMP + proton + phosphatidylserine (ditetradecanoyl, n-C14:0)  (cytosol)
   Genes: ERR2230089.contigs.RAST.CDS.2918

16. Phosphatidylserine decarboxylase (n-C14:0), EC 4.1.1.65
   proton + phosphatidylserine (ditetradecanoyl, n-C14:0) => Carbon dioxide + phosphatidylethanolamine (ditetradecanoyl, n-C14:0)  (cytosol)
   Genes: ERR2230089.contigs.RAST.CDS.2987

17. stearoyl-1-acylglycerol-3-phosphate O-acyltransferase, EC 2.3.1.51
   1-octadecanoyl-sn-glycerol 3-phosphate + Stearoyl-CoA (n-C18:0CoA) => Coenzyme A + 1,2-dioctadecanoyl-sn-glycerol 3-phosphate  (cytosol)
   Genes: ERR2230089.contigs.RAST.CDS.606

18. cardiolipin hydrolase periplasm n C18 0
   proton + 1,2-dioctadecanoyl-sn-glycerol 3-phosphate + Phosphatidylglycerol (dioctadecanoyl, n-C18:0) => cardiolipin (tetraoctadecanoyl, n-C18:0) + Water  (cytosol)

19. stearoyl-cardiolipin synthase, EC 2.7.8.-
   2 Phosphatidylglycerol (dioctadecanoyl, n-C18:0) <=> cardiolipin (tetraoctadecanoyl, n-C18:0) + Glycerol  (cytosol)
   Genes: ERR2230089.contigs.RAST.CDS.2412 or ERR2230089.contigs.RAST.CDS.1760

20. myristoyl-cardiolipin synthase, EC 2.7.8.-
   2 Phosphatidylglycerol (ditetradecanoyl, n-C14:0) <=> cardiolipin (tetratetradecanoyl, n-C14:0) + Glycerol  (cytosol)
   Genes: ERR2230089.contigs.RAST.CDS.1760 or ERR2230089.contigs.RAST.CDS.2412

21. palmitoyl-cardiolipin synthase, EC 2.7.8.-
   2 Phosphatidylglycerol (dihexadecanoyl, n-C16:0) <=> cardiolipin (tetrahexadecanoyl, n-C16:0) + Glycerol  (cytosol)
   Genes: ERR2230089.contigs.RAST.CDS.2412 or ERR2230089.contigs.RAST.CDS.1760

22. anteisopentadecanoyl-cardiolipin synthase, EC 2.7.8.-
   2 Phosphatidylglycerol (12-methyl-tetradecanoyl, anteiso-C15) <=> cardiolipin (12-methyl-tetradecanoyl, anteiso-C15) + Glycerol  (cytosol)
   Genes: ERR2230089.contigs.RAST.CDS.1760 or ERR2230089.contigs.RAST.CDS.2412

23. anteisoheptadecanoyl-cardiolipin synthase, EC 2.7.8.-
   2 Phosphatidylglycerol (14-methyl-hexadecanoyl, anteiso-C17) <=> cardiolipin (14-methyl-hexadecanoyl, anteiso-C17) + Glycerol  (cytosol)
   Genes: ERR2230089.contigs.RAST.CDS.2412 or ERR2230089.contigs.RAST.CDS.1760

24. isotetradecanoyl-cardiolipin synthase, EC 2.7.8.-
   2 Phosphatidylglycerol (12-methyltridecanoyl, iso-C14) <=> cardiolipin (12-methyl-tridecanoyl, iso-C14) + Glycerol  (cytosol)
   Genes: ERR2230089.contigs.RAST.CDS.2412 or ERR2230089.contigs.RAST.CDS.1760

25. isopentadecanoyl-cardiolipin synthase, EC 2.7.8.-
   2 Phosphatidylglycerol (13-methyltetradecanoyl, iso-C15) <=> cardiolipin (13-methyl-tetradecanoyl, iso-C15) + Glycerol  (cytosol)
   Genes: ERR2230089.contigs.RAST.CDS.2412 or ERR2230089.contigs.RAST.CDS.1760

26. isohexadecanoyl-cardiolipin synthase, EC 2.7.8.-
   2 Phosphatidylglycerol (14-methylpentadecanoyl, iso-C16) <=> cardiolipin (14-methyl-pentadecanoyl, iso-C16) + Glycerol  (cytosol)
   Genes: ERR2230089.contigs.RAST.CDS.2412 or ERR2230089.contigs.RAST.CDS.1760

27. isoheptadecanoyl-cardiolipin synthase, EC 2.7.8.-
   2 Phosphatidylglycerol (15-methyl-hexadecanoyl, iso-C17) <=> cardiolipin (15-methyl-hexadecanoyl, iso-C17) + Glycerol  (cytosol)
   Genes: ERR2230089.contigs.RAST.CDS.1760 or ERR2230089.contigs.RAST.CDS.2412

28. Glycerol Kinase, EC 2.7.1.30
   ATP + Glycerol => ADP + Glycerol 3-phosphate + proton  (cytosol)
   Genes: ERR2230089.contigs.RAST.CDS.2071

29. glycerol-3-phosphate acyltransferase (C12:0), EC 2.3.1.15
   Dodecanoyl-ACP (n-C12:0ACP) + Glycerol 3-phosphate => 1-acyl-sn-glycerol 3-phosphate(2-) + acyl carrier protein  (cytosol)
   Genes: ERR2230089.contigs.RAST.CDS.1144 and ERR2230089.contigs.RAST.CDS.1417

30. 1-tetradecanoyl-sn-glycerol 3-phosphate O-acyltransferase (n-C12:0), EC 2.3.1.51
   1-acyl-sn-glycerol 3-phosphate(2-) + Dodecanoyl-ACP (n-C12:0ACP) => acyl carrier protein + 1,2-didodecanoyl-sn-glycerol 3-phosphate  (cytosol)
   Genes: ERR2230089.contigs.RAST.CDS.606

31. CDP-diacylglycerol synthetase (n-C12:0), EC 2.7.7.41
   CTP + proton + 1,2-didodecanoyl-sn-glycerol 3-phosphate => CDP-1,2-didodecanoylglycerol + Diphosphate  (cytosol)
   Genes: ERR2230089.contigs.RAST.CDS.2986

32. Phosphatidylserine syntase (n-C12:0), EC 2.7.8.8
   CDP-1,2-didodecanoylglycerol + L-serine => CMP + proton + phosphatidylserine (didodecanoyl, n-C12:0)  (cytosol)
   Genes: ERR2230089.contigs.RAST.CDS.2918

33. Phosphatidylserine decarboxylase (n-C12:0), EC 4.1.1.65
   proton + phosphatidylserine (didodecanoyl, n-C12:0) => Carbon dioxide + phosphatidylethanolamine (didodecanoyl, n-C12:0)  (cytosol)
   Genes: ERR2230089.contigs.RAST.CDS.2987

34. glycerol-3-phosphate acyltransferase (C14:0), EC 2.3.1.15
   Glycerol 3-phosphate + Myristoyl-ACP (n-C14:0ACP) => 1-tetradecanoyl-sn-glycerol 3-phosphate + acyl carrier protein  (cytosol)
   Genes: ERR2230089.contigs.RAST.CDS.1144 and ERR2230089.contigs.RAST.CDS.1417

35. 1-tetradecanoyl-sn-glycerol 3-phosphate O-acyltransferase (n-C14:0), EC 2.3.1.51
   1-tetradecanoyl-sn-glycerol 3-phosphate + Myristoyl-ACP (n-C14:0ACP) => acyl carrier protein + 1,2-ditetradecanoyl-sn-glycerol 3-phosphate  (cytosol)
   Genes: ERR2230089.contigs.RAST.CDS.606

36. glycerol-3-phosphate acyltransferase (C14:1), EC 2.3.1.15
   Glycerol 3-phosphate + cis-tetradec-7-enoyl-[acyl-carrier protein] (n-C14:1) => 1-tetradec-7-enoyl-sn-glycerol 3-phosphate + acyl carrier protein  (cytosol)
   Genes: ERR2230089.contigs.RAST.CDS.1417 and ERR2230089.contigs.RAST.CDS.1144

37. 1-tetradec-7-enoyl-sn-glycerol 3-phosphate O-acyltransferase (n-C14:1), EC 2.3.1.51
   1-tetradec-7-enoyl-sn-glycerol 3-phosphate + cis-tetradec-7-enoyl-[acyl-carrier protein] (n-C14:1) => acyl carrier protein + 1,2-ditetradec-7-enoyl-sn-glycerol 3-phosphate  (cytosol)
   Genes: ERR2230089.contigs.RAST.CDS.606

38. CDP-diacylglycerol synthetase (n-C14:1), EC 2.7.7.41
   CTP + proton + 1,2-ditetradec-7-enoyl-sn-glycerol 3-phosphate => CDP-1,2-ditetradec-7-enoylglycerol + Diphosphate  (cytosol)
   Genes: ERR2230089.contigs.RAST.CDS.2986

39. Phosphatidylserine syntase (n-C14:1), EC 2.7.8.8
   CDP-1,2-ditetradec-7-enoylglycerol + L-serine => CMP + proton + phosphatidylserine (ditetradec-7-enoyl, n-C14:1)  (cytosol)
   Genes: ERR2230089.contigs.RAST.CDS.2918

40. Phosphatidylserine decarboxylase (n-C14:1), EC 4.1.1.65
   proton + phosphatidylserine (ditetradec-7-enoyl, n-C14:1) => Carbon dioxide + phosphatidylethanolamine (ditetradec-7-enoyl, n-C14:1)  (cytosol)
   Genes: ERR2230089.contigs.RAST.CDS.2987

41. glycerol-3-phosphate acyltransferase (C16:0), EC 2.3.1.15
   Glycerol 3-phosphate + Palmitoyl-ACP (n-C16:0ACP) => 1-hexadecanoyl-sn-glycerol 3-phosphate + acyl carrier protein  (cytosol)
   Genes: ERR2230089.contigs.RAST.CDS.1417 and ERR2230089.contigs.RAST.CDS.1144

42. palmitoyl-1-acylglycerol-3-phosphate O-acyltransferase, EC 2.3.1.51
   1-hexadecanoyl-sn-glycerol 3-phosphate + Palmitoyl-CoA (n-C16:0CoA) => Coenzyme A + 1,2-dihexadecanoyl-sn-glycerol 3-phosphate  (cytosol)
   Genes: ERR2230089.contigs.RAST.CDS.606

43. CDP-diacylglycerol synthetase (n-C16:0), EC 2.7.7.41
   CTP + proton + 1,2-dihexadecanoyl-sn-glycerol 3-phosphate => CDP-1,2-dihexadecanoylglycerol + Diphosphate  (cytosol)
   Genes: ERR2230089.contigs.RAST.CDS.2986

44. Phosphatidylserine syntase (n-C16:0), EC 2.7.8.8
   CDP-1,2-dihexadecanoylglycerol + L-serine => CMP + proton + phosphatidylserine (dihexadecanoyl, n-C16:0)  (cytosol)
   Genes: ERR2230089.contigs.RAST.CDS.2918

45. Phosphatidylserine decarboxylase (n-C16:0), EC 4.1.1.65
   proton + phosphatidylserine (dihexadecanoyl, n-C16:0) => Carbon dioxide + phosphatidylethanolamine (dihexadecanoyl, n-C16:0)  (cytosol)
   Genes: ERR2230089.contigs.RAST.CDS.2987

46. 1-hexadecanoyl-sn-glycerol 3-phosphate O-acyltransferase (n-C16:0), EC 2.3.1.51
   1-hexadecanoyl-sn-glycerol 3-phosphate + Palmitoyl-ACP (n-C16:0ACP) => acyl carrier protein + 1,2-dihexadecanoyl-sn-glycerol 3-phosphate  (cytosol)
   Genes: ERR2230089.contigs.RAST.CDS.606

47. glycerol-3-phosphate acyltransferase (C16:1), EC 2.3.1.15
   Glycerol 3-phosphate + cis-hexadec-9-enoyl-[acyl-carrier protein] (n-C16:1) => 1-hexadec-9-enoyl-sn-glycerol 3-phosphate + acyl carrier protein  (cytosol)
   Genes: ERR2230089.contigs.RAST.CDS.1144 and ERR2230089.contigs.RAST.CDS.1417

48. 1-hexadec-7-enoyl-sn-glycerol 3-phosphate O-acyltransferase (n-C16:1), EC 2.3.1.51
   1-hexadec-9-enoyl-sn-glycerol 3-phosphate + cis-hexadec-9-enoyl-[acyl-carrier protein] (n-C16:1) => acyl carrier protein + 1,2-dihexadec-9-enoyl-sn-glycerol 3-phosphate  (cytosol)
   Genes: ERR2230089.contigs.RAST.CDS.606

49. CDP-diacylglycerol synthetase (n-C16:1), EC 2.7.7.41
   CTP + proton + 1,2-dihexadec-9-enoyl-sn-glycerol 3-phosphate => CDP-1,2-dihexadec-9-enoylglycerol + Diphosphate  (cytosol)
   Genes: ERR2230089.contigs.RAST.CDS.2986

50. Phosphatidylserine syntase (n-C16:1), EC 2.7.8.8
   CDP-1,2-dihexadec-9-enoylglycerol + L-serine => CMP + proton + phosphatidylserine (dihexadec-9-enoyl, n-C16:1)  (cytosol)
   Genes: ERR2230089.contigs.RAST.CDS.2918

51. Phosphatidylserine decarboxylase (n-C16:1), EC 4.1.1.65
   proton + phosphatidylserine (dihexadec-9-enoyl, n-C16:1) => Carbon dioxide + phosphatidylethanolamine (dihexadec-9enoyl, n-C16:1)  (cytosol)
   Genes: ERR2230089.contigs.RAST.CDS.2987

52. glycerol-3-phosphate acyltransferase (C18:0), EC 2.3.1.15
   Glycerol 3-phosphate + Octadecanoyl-ACP (n-C18:0ACP) => 1-octadecanoyl-sn-glycerol 3-phosphate + acyl carrier protein  (cytosol)
   Genes: ERR2230089.contigs.RAST.CDS.1417 and ERR2230089.contigs.RAST.CDS.1144

53. 1-octadecanoyl-sn-glycerol 3-phosphate O-acyltransferase (n-C18:0), EC 2.3.1.51
   1-octadecanoyl-sn-glycerol 3-phosphate + Octadecanoyl-ACP (n-C18:0ACP) => acyl carrier protein + 1,2-dioctadecanoyl-sn-glycerol 3-phosphate  (cytosol)
   Genes: ERR2230089.contigs.RAST.CDS.606

54. CDP-diacylglycerol synthetase (n-C18:0), EC 2.7.7.41
   CTP + proton + 1,2-dioctadecanoyl-sn-glycerol 3-phosphate => CDP-1,2-dioctadecanoylglycerol + Diphosphate  (cytosol)
   Genes: ERR2230089.contigs.RAST.CDS.2986

55. Phosphatidylserine syntase (n-C18:0), EC 2.7.8.8
   CDP-1,2-dioctadecanoylglycerol + L-serine => CMP + proton + phosphatidylserine (dioctadecanoyl, n-C18:0)  (cytosol)
   Genes: ERR2230089.contigs.RAST.CDS.2918

56. Phosphatidylserine decarboxylase (n-C18:0), EC 4.1.1.65
   proton + phosphatidylserine (dioctadecanoyl, n-C18:0) => Carbon dioxide + phosphatidylethanolamine (dioctadecanoyl, n-C18:0)  (cytosol)
   Genes: ERR2230089.contigs.RAST.CDS.2987

57. glycerol-3-phosphate acyltransferase (C18:1), EC 2.3.1.15
   Glycerol 3-phosphate + cis-octadec-11-enoyl-[acyl-carrier protein] (n-C18:1) => 1-octadec-11-enoyl-sn-glycerol 3-phosphate + acyl carrier protein  (cytosol)
   Genes: ERR2230089.contigs.RAST.CDS.1144 and ERR2230089.contigs.RAST.CDS.1417

58. 1-octadec-7-enoyl-sn-glycerol 3-phosphate O-acyltransferase (n-C18:1), EC 2.3.1.51
   1-octadec-11-enoyl-sn-glycerol 3-phosphate + cis-octadec-11-enoyl-[acyl-carrier protein] (n-C18:1) => acyl carrier protein + 1,2-dioctadec-11-enoyl-sn-glycerol 3-phosphate  (cytosol)
   Genes: ERR2230089.contigs.RAST.CDS.606

59. CDP-diacylglycerol synthetase (n-C18:1), EC 2.7.7.41
   CTP + proton + 1,2-dioctadec-11-enoyl-sn-glycerol 3-phosphate => CDP-1,2-dioctadec-11-enoylglycerol + Diphosphate  (cytosol)
   Genes: ERR2230089.contigs.RAST.CDS.2986

60. Phosphatidylserine syntase (n-C18:1), EC 2.7.8.8
   CDP-1,2-dioctadec-11-enoylglycerol + L-serine => CMP + proton + phosphatidylserine (dioctadec-11-enoyl, n-C18:1)  (cytosol)
   Genes: ERR2230089.contigs.RAST.CDS.2918

61. Phosphatidylserine decarboxylase (n-C18:1), EC 4.1.1.65
   proton + phosphatidylserine (dioctadec-11-enoyl, n-C18:1) => Carbon dioxide + phosphatidylethanolamine (dioctadec-11-enoyl, n-C18:1)  (cytosol)
   Genes: ERR2230089.contigs.RAST.CDS.2987

62. anteisopentadecanoyl-glycerol-3-phosphate O-acyltransferase, EC 2.3.1.15
   fa4coa,Anteiso-C15:0 CoA Anteisopentadecanoyl-CoA + Glycerol 3-phosphate + proton => 1-anteisopentadecanoyl-sn-glycerol 3-phosphate (12-methyl-tetradecanoyl, anteiso-C15) + Coenzyme A  (cytosol)
   Genes: ERR2230089.contigs.RAST.CDS.1417 and ERR2230089.contigs.RAST.CDS.1144

63. anteisopentadecanoyl-1-acylglycerol-3-phosphate O-acyltransferase, EC 2.3.1.51
   1-anteisopentadecanoyl-sn-glycerol 3-phosphate (12-methyl-tetradecanoyl, anteiso-C15) + fa4coa,Anteiso-C15:0 CoA Anteisopentadecanoyl-CoA => Coenzyme A + proton + 1,2-dianteisopentadecanoyl-sn-glycerol 3-phosphate (12-methyl-tetradecanoyl, anteiso-C15)  (cytosol)
   Genes: ERR2230089.contigs.RAST.CDS.606

64. anteisopentadecanoyl-phosphatidate cytidylyltransferase, EC 2.7.7.41
   CTP + proton + 1,2-dianteisopentadecanoyl-sn-glycerol 3-phosphate (12-methyl-tetradecanoyl, anteiso-C15) => CDP-1,2-dianteisopentadecanoylglycerol (12-methyl-tetradecanoyl, anteiso-C15) + Diphosphate  (cytosol)
   Genes: ERR2230089.contigs.RAST.CDS.2986

65. anteisopentadecanoyl-CDPdiacylglycerol-serine O-phosphatidyltransferase, EC 2.7.8.8
   CDP-1,2-dianteisopentadecanoylglycerol (12-methyl-tetradecanoyl, anteiso-C15) + L-serine => CMP + proton + Phosphatidylserine (12-methyl-tetradecanoyl, anteiso-C15)  (cytosol)
   Genes: ERR2230089.contigs.RAST.CDS.2918

66. anteisopentadecanoyl-phosphatidylserine decarboxylase, EC 4.1.1.65
   proton + Phosphatidylserine (12-methyl-tetradecanoyl, anteiso-C15) => Carbon dioxide + Phosphatidylethanolamine (12-methyl-tetradecanoyl, anteiso-C15)  (cytosol)
   Genes: ERR2230089.contigs.RAST.CDS.2987

67. anteisoheptadecanoyl-glycerol-3-phosphate O-acyltransferase, EC 2.3.1.15
   fa12coa,Anteiso-C17:0 CoA Anteisoheptadecanoyl-CoA + Glycerol 3-phosphate => 1-anteisoheptadecanoyl-sn-glycerol 3-phosphate (14-methyl-hexadecanoyl, anteiso-C17) + Coenzyme A  (cytosol)
   Genes: ERR2230089.contigs.RAST.CDS.1417 and ERR2230089.contigs.RAST.CDS.1144

68. anteisoheptadecanoyl-1-acylglycerol-3-phosphate O-acyltransferase, EC 2.3.1.51
   1-anteisoheptadecanoyl-sn-glycerol 3-phosphate (14-methyl-hexadecanoyl, anteiso-C17) + fa12coa,Anteiso-C17:0 CoA Anteisoheptadecanoyl-CoA => Coenzyme A + 1,2-dianteisoheptadecanoyl-sn-glycerol 3-phosphate (14-methyl-hexadecanoyl, anteiso-C17)  (cytosol)
   Genes: ERR2230089.contigs.RAST.CDS.606

69. anteisoheptadecanoyl-phosphatidate cytidylyltransferase, EC 2.7.7.41
   CTP + proton + 1,2-dianteisoheptadecanoyl-sn-glycerol 3-phosphate (14-methyl-hexadecanoyl, anteiso-C17) => CDP-1,2-dianteisoheptadecanoylglycerol (14-methyl-hexadecanoyl, anteiso-C17) + Diphosphate  (cytosol)
   Genes: ERR2230089.contigs.RAST.CDS.2986

70. anteisoheptadecanoyl-CDPdiacylglycerolsn-glycerol-3-phosphate 3-phosphatidyltransferase, EC 2.7.8.5
   CDP-1,2-dianteisoheptadecanoylglycerol (14-methyl-hexadecanoyl, anteiso-C17) + Glycerol 3-phosphate => CMP + proton + Phosphatidylglycerophosphate (14-methyl-hexadecanoyl, anteiso-C17)  (cytosol)

71. anteisoheptadecanoyl-Phosphatidylglycerophosphate phosphohydrolase, EC 3.1.3.27
   Water + Phosphatidylglycerophosphate (14-methyl-hexadecanoyl, anteiso-C17) => Phosphatidylglycerol (14-methyl-hexadecanoyl, anteiso-C17) + hydrogenphosphate  (cytosol)

72. anteisoheptadecanoyl-CDPdiacylglycerol-serine O-phosphatidyltransferase, EC 2.7.8.8
   CDP-1,2-dianteisoheptadecanoylglycerol (14-methyl-hexadecanoyl, anteiso-C17) + L-serine => CMP + proton + Phosphatidylserine (14-methyl-hexadecanoyl, anteiso-C17)  (cytosol)
   Genes: ERR2230089.contigs.RAST.CDS.2918

73. anteisoheptadecanoyl-phosphatidylserine decarboxylase, EC 4.1.1.65
   proton + Phosphatidylserine (14-methyl-hexadecanoyl, anteiso-C17) => Carbon dioxide + Phosphatidylethanolamine (14-methyl-hexadecanoyl, anteiso-C17)  (cytosol)
   Genes: ERR2230089.contigs.RAST.CDS.2987

74. isotetradecanoyl-glycerol-3-phosphate O-acyltransferase, EC 2.3.1.15
   Glycerol 3-phosphate + proton + fa1coa,Iso-C14:0 CoA Isotetradecanoyl-CoA => 1-isotetradecanoyl-sn-glycerol 3-phosphate (12-methyl-tridecanoyl, iso-C14) + Coenzyme A  (cytosol)
   Genes: ERR2230089.contigs.RAST.CDS.1417 and ERR2230089.contigs.RAST.CDS.1144

75. isotetradecanoyl-1-acylglycerol-3-phosphate O-acyltransferase, EC 2.3.1.51
   1-isotetradecanoyl-sn-glycerol 3-phosphate (12-methyl-tridecanoyl, iso-C14) + fa1coa,Iso-C14:0 CoA Isotetradecanoyl-CoA => Coenzyme A + proton + 1,2-diisotetradecanoyl-sn-glycerol 3-phosphate (12-methyl-tridecanoyl, iso-C14)  (cytosol)
   Genes: ERR2230089.contigs.RAST.CDS.606

76. isotetradecanoyl-phosphatidate cytidylyltransferase, EC 2.7.7.41
   CTP + proton + 1,2-diisotetradecanoyl-sn-glycerol 3-phosphate (12-methyl-tridecanoyl, iso-C14) => CDP-1,2-diisotetradecanoylglycerol (12-methyl-tridecanoyl, iso-C14) + Diphosphate  (cytosol)
   Genes: ERR2230089.contigs.RAST.CDS.2986

77. isotetradecanoyl-CDPdiacylglycerol-serine O-phosphatidyltransferase, EC 2.7.8.8
   CDP-1,2-diisotetradecanoylglycerol (12-methyl-tridecanoyl, iso-C14) + L-serine => CMP + proton + Phosphatidylserine (12-methyl-tridecanoyl, iso-C14)  (cytosol)
   Genes: ERR2230089.contigs.RAST.CDS.2918

78. isotetradecanoyl-phosphatidylserine decarboxylase, EC 4.1.1.65
   proton + Phosphatidylserine (12-methyl-tridecanoyl, iso-C14) => Carbon dioxide + Phosphatidylethanolamine (12-methyl-tridecanoyl, iso-C14)  (cytosol)
   Genes: ERR2230089.contigs.RAST.CDS.2987

79. isopentadecanoyl-glycerol-3-phosphate O-acyltransferase, EC 2.3.1.15
   Glycerol 3-phosphate + proton + fa3coa,Iso-C15:0 CoA Isopentadecanoyl-CoA => 1-isopentadecanoyl-sn-glycerol 3-phosphate (13-methyl-tetradecanoyl, iso-C15) + Coenzyme A  (cytosol)
   Genes: ERR2230089.contigs.RAST.CDS.1417 and ERR2230089.contigs.RAST.CDS.1144

80. isopentadecanoyl-1-acylglycerol-3-phosphate O-acyltransferase, EC 2.3.1.51
   1-isopentadecanoyl-sn-glycerol 3-phosphate (13-methyl-tetradecanoyl, iso-C15) + fa3coa,Iso-C15:0 CoA Isopentadecanoyl-CoA => Coenzyme A + proton + 1,2-diisopentadecanoyl-sn-glycerol 3-phosphate (13-methyl-tetradecanoyl, iso-C15)  (cytosol)
   Genes: ERR2230089.contigs.RAST.CDS.606

81. isopentadecanoyl-phosphatidate cytidylyltransferase, EC 2.7.7.41
   CTP + proton + 1,2-diisopentadecanoyl-sn-glycerol 3-phosphate (13-methyl-tetradecanoyl, iso-C15) => CDP-1,2-diisopentadecanoylglycerol (13-methyl-tetradecanoyl, iso-C15) + Diphosphate  (cytosol)
   Genes: ERR2230089.contigs.RAST.CDS.2986

82. isopentadecanoyl-CDPdiacylglycerol-serine O-phosphatidyltransferase, EC 2.7.8.8
   CDP-1,2-diisopentadecanoylglycerol (13-methyl-tetradecanoyl, iso-C15) + L-serine => CMP + proton + Phosphatidylserine (13-methyl-tetradecanoyl, iso-C15)  (cytosol)
   Genes: ERR2230089.contigs.RAST.CDS.2918

83. isopentadecanoyl-phosphatidylserine decarboxylase, EC 4.1.1.65
   proton + Phosphatidylserine (13-methyl-tetradecanoyl, iso-C15) => Carbon dioxide + Phosphatidylethanolamine (13-methyl-tetradecanoyl, iso-C15)  (cytosol)
   Genes: ERR2230089.contigs.RAST.CDS.2987

84. isohexadecanoyl-glycerol-3-phosphate O-acyltransferase, EC 2.3.1.15
   Glycerol 3-phosphate + proton + fa6coa,Iso-C16:0 CoA Isohexadecanoyl-CoA => 1-isohexadecanoyl-sn-glycerol 3-phosphate (14-methyl-pentadecanoyl, iso-C16) + Coenzyme A  (cytosol)
   Genes: ERR2230089.contigs.RAST.CDS.1417 and ERR2230089.contigs.RAST.CDS.1144

85. isohexadecanoyl-1-acylglycerol-3-phosphate O-acyltransferase, EC 2.3.1.51
   1-isohexadecanoyl-sn-glycerol 3-phosphate (14-methyl-pentadecanoyl, iso-C16) + fa6coa,Iso-C16:0 CoA Isohexadecanoyl-CoA => Coenzyme A + proton + 1,2-diisohexadecanoyl-sn-glycerol 3-phosphate (14-methyl-pentadecanoyl, iso-C16)  (cytosol)
   Genes: ERR2230089.contigs.RAST.CDS.606

86. isohexadecanoyl-phosphatidate cytidylyltransferase, EC 2.7.7.41
   CTP + proton + 1,2-diisohexadecanoyl-sn-glycerol 3-phosphate (14-methyl-pentadecanoyl, iso-C16) => CDP-1,2-diisohexadecanoylglycerol (14-methyl-pentadecanoyl, iso-C16) + Diphosphate  (cytosol)
   Genes: ERR2230089.contigs.RAST.CDS.2986

87. isohexadecanoyl-CDPdiacylglycerol-serine O-phosphatidyltransferase, EC 2.7.8.8
   CDP-1,2-diisohexadecanoylglycerol (14-methyl-pentadecanoyl, iso-C16) + L-serine => CMP + proton + Phosphatidylserine (14-methyl-pentadecanoyl, iso-C16)  (cytosol)
   Genes: ERR2230089.contigs.RAST.CDS.2918

88. isohexadecanoyl-phosphatidylserine decarboxylase, EC 4.1.1.65
   proton + Phosphatidylserine (14-methyl-pentadecanoyl, iso-C16) => Carbon dioxide + Phosphatidylethanolamine (14-methyl-pentadecanoyl, iso-C16)  (cytosol)
   Genes: ERR2230089.contigs.RAST.CDS.2987

89. isoheptadecanoyl-glycerol-3-phosphate O-acyltransferase, EC 2.3.1.15
   Glycerol 3-phosphate + fa11coa, Iso-C17:0 CoA Isoheptadecanoyl-CoA => 1-isoheptadecanoyl-sn-glycerol 3-phosphate (15-methyl-hexadecanoyl, iso-C17) + Coenzyme A  (cytosol)
   Genes: ERR2230089.contigs.RAST.CDS.1417 and ERR2230089.contigs.RAST.CDS.1144

90. isoheptadecanoyl-1-acylglycerol-3-phosphate O-acyltransferase, EC 2.3.1.51
   1-isoheptadecanoyl-sn-glycerol 3-phosphate (15-methyl-hexadecanoyl, iso-C17) + fa11coa, Iso-C17:0 CoA Isoheptadecanoyl-CoA => Coenzyme A + 1,2-diisoheptadecanoyl-sn-glycerol 3-phosphate (15-methyl-hexadecanoyl, iso-C17)  (cytosol)
   Genes: ERR2230089.contigs.RAST.CDS.606

91. isoheptadecanoyl-phosphatidate cytidylyltransferase, EC 2.7.7.41
   CTP + proton + 1,2-diisoheptadecanoyl-sn-glycerol 3-phosphate (15-methyl-hexadecanoyl, iso-C17) => CDP-1,2-diisoheptadecanoylglycerol (15-methyl-hexadecanoyl, iso-C17) + Diphosphate  (cytosol)
   Genes: ERR2230089.contigs.RAST.CDS.2986

92. isoheptadecanoyl-CDPdiacylglycerolsn-glycerol-3-phosphate 3-phosphatidyltransferase, EC 2.7.8.5
   CDP-1,2-diisoheptadecanoylglycerol (15-methyl-hexadecanoyl, iso-C17) + Glycerol 3-phosphate => CMP + proton + Phosphatidylglycerophosphate (15-methyl-hexadecanoyl, iso-C17)  (cytosol)

93. isoheptadecanoyl-Phosphatidylglycerophosphate phosphohydrolase, EC 3.1.3.27
   Water + Phosphatidylglycerophosphate (15-methyl-hexadecanoyl, iso-C17) => Phosphatidylglycerol (15-methyl-hexadecanoyl, iso-C17) + hydrogenphosphate  (cytosol)

94. isoheptadecanoyl-CDPdiacylglycerol-serine O-phosphatidyltransferase, EC 2.7.8.8
   CDP-1,2-diisoheptadecanoylglycerol (15-methyl-hexadecanoyl, iso-C17) + L-serine => CMP + proton + Phosphatidylserine (15-methyl-hexadecanoyl, iso-C17)  (cytosol)
   Genes: ERR2230089.contigs.RAST.CDS.2918

95. isoheptadecanoyl-phosphatidylserine decarboxylase, EC 4.1.1.65
   proton + Phosphatidylserine (15-methyl-hexadecanoyl, iso-C17) => Carbon dioxide + Phosphatidylethanolamine (15-methyl-hexadecanoyl, iso-C17)  (cytosol)
   Genes: ERR2230089.contigs.RAST.CDS.2987

96. Glycerol-3-Phosphate Dehydrogenase (NAD), EC 1.1.1.94
   Glycerol 3-phosphate + Nicotinamide adenine dinucleotide <=> Dihydroxyacetone phosphate + proton + Nicotinamide adenine dinucleotide - reduced  (cytosol)
   Genes: ERR2230089.contigs.RAST.CDS.2648

97. Alkaline Phosphatase, EC 3.1.3.1
   Dihydroxyacetone phosphate + Water => glycerone + hydrogenphosphate  (cytosol)
   Genes: ERR2230089.contigs.RAST.CDS.1230 or ERR2230089.contigs.RAST.CDS.1112

98. glycerol-3-phosphate dehydrogenase (NADP), EC 1.1.1.94
   Glycerol 3-phosphate + Nicotinamide adenine dinucleotide phosphate => Dihydroxyacetone phosphate + proton + Nicotinamide adenine dinucleotide phosphate - reduced  (cytosol)
   Genes: ERR2230089.contigs.RAST.CDS.2648

99. Glycerophosphodiester Phosphodiesterase (Glycerophosphocholine), EC 3.1.4.2, 3.1.4.46
   sn-Glycero-3-phosphocholine + Water => Choline + Glycerol 3-phosphate + proton  (cytosol)
   Genes: ERR2230089.contigs.RAST.CDS.2012 or ERR2230089.contigs.RAST.CDS.2597 or ERR2230089.contigs.RAST.CDS.2595 or ERR2230089.contigs.RAST.CDS.1995 or ERR2230089.contigs.RAST.CDS.2835 or ERR2230089.contigs.RAST.CDS.3064 or ERR2230089.contigs.RAST.CDS.1996 or ERR2230089.contigs.RAST.CDS.2598

100. Glycerophosphodiester phosphodiesterase (Glycerophosphoethanolamine), EC 3.1.4.46
   sn-Glycero-3-phosphoethanolamine + Water => Ethanolamine + Glycerol 3-phosphate + proton  (cytosol)
   Genes: ERR2230089.contigs.RAST.CDS.1995 or ERR2230089.contigs.RAST.CDS.2835 or ERR2230089.contigs.RAST.CDS.3064 or ERR2230089.contigs.RAST.CDS.1996 or ERR2230089.contigs.RAST.CDS.2598 or ERR2230089.contigs.RAST.CDS.2012 or ERR2230089.contigs.RAST.CDS.2597 or ERR2230089.contigs.RAST.CDS.2595

101. Glycerophosphodiester phosphodiesterase (Glycerophosphoglycerol), EC 3.1.4.46
   Glycerophosphoglycerol + Water => Glycerol 3-phosphate + Glycerol + proton  (cytosol)
   Genes: ERR2230089.contigs.RAST.CDS.2595 or ERR2230089.contigs.RAST.CDS.2597 or ERR2230089.contigs.RAST.CDS.2012 or ERR2230089.contigs.RAST.CDS.2835 or ERR2230089.contigs.RAST.CDS.1995 or ERR2230089.contigs.RAST.CDS.2598 or ERR2230089.contigs.RAST.CDS.1996 or ERR2230089.contigs.RAST.CDS.3064

Genes: ERR2230089.contigs.RAST.CDS.3069, ERR2230089.contigs.RAST.CDS.606, ERR2230089.contigs.RAST.CDS.1230, ERR2230089.contigs.RAST.CDS.1112, ERR2230089.contigs.RAST.CDS.1760, ERR2230089.contigs.RAST.CDS.2412, ERR2230089.contigs.RAST.CDS.2986, ERR2230089.contigs.RAST.CDS.1144, ERR2230089.contigs.RAST.CDS.1417, ERR2230089.contigs.RAST.CDS.2648, ERR2230089.contigs.RAST.CDS.2071, ERR2230089.contigs.RAST.CDS.2012, ERR2230089.contigs.RAST.CDS.2597, ERR2230089.contigs.RAST.CDS.2595, ERR2230089.contigs.RAST.CDS.1995, ERR2230089.contigs.RAST.CDS.2835, ERR2230089.contigs.RAST.CDS.3064, ERR2230089.contigs.RAST.CDS.1996, ERR2230089.contigs.RAST.CDS.2598, ERR2230089.contigs.RAST.CDS.2987, ERR2230089.contigs.RAST.CDS.2918